A KEGG organism pathway
Organism: Aureliella helgolandensis (Prokaryotes > Bacteria > Planctomycetota > Aureliella)
Projected from a reference pathway through KEGG orthologs, so not all of it need apply to this organism.

Reaction sequence 1
1) Acetyl-[acyl-carrier protein] + Malonyl-[acyl-carrier protein] => Acetoacetyl-[acp]. Acetyl-[acyl-carrier protein] + Malonyl-[acyl-carrier protein] <=> Acetoacetyl-[acp] + CO2 + Acyl-carrier protein (R04355, EC 2.3.1.179). Catalysed by 3-oxoacyl-[acyl-carrier-protein] synthase II: fabF_1 (Q31a_05660), fabF_2 (Q31a_11540), fabF_3 (Q31a_22760), Q31a_53670, fabF_5 (Q31a_61610), fabF_4 (Q31a_59160).
2) Acetoacetyl-[acp] <=> (3R)-3-Hydroxybutanoyl-[acyl-carrier protein]. (3R)-3-Hydroxybutanoyl-[acyl-carrier protein] + NADP+ <=> Acetoacetyl-[acp] + NADPH + H+ (R04533, EC 1.1.1.100). Catalysed by 3-oxoacyl-[acyl-carrier protein] reductase: fabG_2 (Q31a_14670), fabG_4 (Q31a_40970), fabG_5 (Q31a_45110), fabG_9 (Q31a_59130).
3) (3R)-3-Hydroxybutanoyl-[acyl-carrier protein] <=> But-2-enoyl-[acyl-carrier protein]. (3R)-3-Hydroxybutanoyl-[acyl-carrier protein] <=> But-2-enoyl-[acyl-carrier protein] + H2O (R04428, EC 4.2.1.59). Catalysed by 3-hydroxyacyl-[acyl-carrier-protein] dehydratase: fabZ_1 (Q31a_10730), fabZ_2 (Q31a_24640), fabZ_3 (Q31a_24680), fabZ_4 (Q31a_24700).
4) But-2-enoyl-[acyl-carrier protein] <=> Butyryl-[acp]. Butyryl-[acp] + NAD+ <=> But-2-enoyl-[acyl-carrier protein] + NADH + H+ (R04429, EC 1.3.1.9). Catalysed by enoyl-[acyl-carrier protein] reductase I: fabI_1 (Q31a_24630), fabI_2 (Q31a_32810). Alternatively: Butyryl-[acp] + NADP+ <=> But-2-enoyl-[acyl-carrier protein] + NADPH + H+ (R04430, EC 1.3.1.10). Catalysed by enoyl-[acyl-carrier protein] reductase I: fabI_1, fabI_2.
5) Butyryl-[acp] + Malonyl-[acyl-carrier protein] => 3-Oxohexanoyl-[acp]. Butyryl-[acp] + Malonyl-[acyl-carrier protein] <=> 3-Oxohexanoyl-[acp] + CO2 + Acyl-carrier protein (R04952, EC 2.3.1.179). Catalysed by 3-oxoacyl-[acyl-carrier-protein] synthase II: fabF_1, fabF_2, fabF_3, Q31a_53670, fabF_5, fabF_4.
6) 3-Oxohexanoyl-[acp] <=> (3R)-3-Hydroxyhexanoyl-[acyl-carrier protein]. (3R)-3-Hydroxyhexanoyl-[acyl-carrier protein] + NADP+ <=> 3-Oxohexanoyl-[acp] + NADPH + H+ (R04953, EC 1.1.1.100). Catalysed by 3-oxoacyl-[acyl-carrier protein] reductase: fabG_2, fabG_4, fabG_5, fabG_9.
7) (3R)-3-Hydroxyhexanoyl-[acyl-carrier protein] <=> trans-Hex-2-enoyl-[acp]. (3R)-3-Hydroxyhexanoyl-[acyl-carrier protein] <=> trans-Hex-2-enoyl-[acp] + H2O (R04954, EC 4.2.1.59). Catalysed by 3-hydroxyacyl-[acyl-carrier-protein] dehydratase: fabZ_1, fabZ_2, fabZ_3, fabZ_4.
8) trans-Hex-2-enoyl-[acp] <=> Hexanoyl-[acp]. Hexanoyl-[acp] + NAD+ <=> trans-Hex-2-enoyl-[acp] + NADH + H+ (R04955, EC 1.3.1.9). Catalysed by enoyl-[acyl-carrier protein] reductase I: fabI_1, fabI_2. Alternatively: Hexanoyl-[acp] + NADP+ <=> trans-Hex-2-enoyl-[acp] + NADPH + H+ (R04956, EC 1.3.1.10). Catalysed by enoyl-[acyl-carrier protein] reductase I: fabI_1, fabI_2.
9) Hexanoyl-[acp] + Malonyl-[acyl-carrier protein] => 3-Oxooctanoyl-[acp]. Hexanoyl-[acp] + Malonyl-[acyl-carrier protein] <=> 3-Oxooctanoyl-[acp] + CO2 + Acyl-carrier protein (R04957, EC 2.3.1.179). Catalysed by 3-oxoacyl-[acyl-carrier-protein] synthase II: fabF_1, fabF_2, fabF_3, Q31a_53670, fabF_5, fabF_4.
10) 3-Oxooctanoyl-[acp] <=> (3R)-3-Hydroxyoctanoyl-[acyl-carrier protein]. (3R)-3-Hydroxyoctanoyl-[acyl-carrier protein] + NADP+ <=> 3-Oxooctanoyl-[acp] + NADPH + H+ (R04536, EC 1.1.1.100). Catalysed by 3-oxoacyl-[acyl-carrier protein] reductase: fabG_2, fabG_4, fabG_5, fabG_9.
11) (3R)-3-Hydroxyoctanoyl-[acyl-carrier protein] <=> trans-Oct-2-enoyl-[acp]. (3R)-3-Hydroxyoctanoyl-[acyl-carrier protein] <=> trans-Oct-2-enoyl-[acp] + H2O (R04537, EC 4.2.1.59). Catalysed by 3-hydroxyacyl-[acyl-carrier-protein] dehydratase: fabZ_1, fabZ_2, fabZ_3, fabZ_4.
12) trans-Oct-2-enoyl-[acp] <=> Octanoyl-[acp]. Octanoyl-[acp] + NAD+ <=> trans-Oct-2-enoyl-[acp] + NADH + H+ (R04958, EC 1.3.1.9). Catalysed by enoyl-[acyl-carrier protein] reductase I: fabI_1, fabI_2. Alternatively: Octanoyl-[acp] + NADP+ <=> trans-Oct-2-enoyl-[acp] + NADPH + H+ (R04959, EC 1.3.1.10). Catalysed by enoyl-[acyl-carrier protein] reductase I: fabI_1, fabI_2.
13) Octanoyl-[acp] + Malonyl-[acyl-carrier protein] => 3-Oxodecanoyl-[acp]. Octanoyl-[acp] + Malonyl-[acyl-carrier protein] <=> 3-Oxodecanoyl-[acp] + CO2 + Acyl-carrier protein (R04960, EC 2.3.1.179). Catalysed by 3-oxoacyl-[acyl-carrier-protein] synthase II: fabF_1, fabF_2, fabF_3, Q31a_53670, fabF_5, fabF_4.
14) 3-Oxodecanoyl-[acp] <=> (3R)-3-Hydroxydecanoyl-[acyl-carrier protein]. (3R)-3-Hydroxydecanoyl-[acyl-carrier protein] + NADP+ <=> 3-Oxodecanoyl-[acp] + NADPH (R04534, EC 1.1.1.100). Catalysed by 3-oxoacyl-[acyl-carrier protein] reductase: fabG_2, fabG_4, fabG_5, fabG_9.
15) (3R)-3-Hydroxydecanoyl-[acyl-carrier protein] <=> trans-Dec-2-enoyl-[acp]. (3R)-3-Hydroxydecanoyl-[acyl-carrier protein] <=> trans-Dec-2-enoyl-[acp] + H2O (R04535, EC 4.2.1.59). Catalysed by 3-hydroxyacyl-[acyl-carrier-protein] dehydratase: fabZ_1, fabZ_2, fabZ_3, fabZ_4.
16) trans-Dec-2-enoyl-[acp] <=> Decanoyl-[acp]. Decanoyl-[acp] + NAD+ <=> trans-Dec-2-enoyl-[acp] + NADH + H+ (R04961, EC 1.3.1.9). Catalysed by enoyl-[acyl-carrier protein] reductase I: fabI_1, fabI_2. Alternatively: Decanoyl-[acp] + NADP+ <=> trans-Dec-2-enoyl-[acp] + NADPH + H+ (R04962, EC 1.3.1.10). Catalysed by enoyl-[acyl-carrier protein] reductase I: fabI_1, fabI_2.
17) Decanoyl-[acp] + Malonyl-[acyl-carrier protein] => 3-Oxododecanoyl-[acp]. Decanoyl-[acp] + Malonyl-[acyl-carrier protein] <=> 3-Oxododecanoyl-[acp] + CO2 + Acyl-carrier protein (R04963, EC 2.3.1.179). Catalysed by 3-oxoacyl-[acyl-carrier-protein] synthase II: fabF_1, fabF_2, fabF_3, Q31a_53670, fabF_5, fabF_4.
18) 3-Oxododecanoyl-[acp] <=> (3R)-3-Hydroxydodecanoyl-[acyl-carrier protein]. (3R)-3-Hydroxydodecanoyl-[acyl-carrier protein] + NADP+ <=> 3-Oxododecanoyl-[acp] + NADPH + H+ (R04964, EC 1.1.1.100). Catalysed by 3-oxoacyl-[acyl-carrier protein] reductase: fabG_2, fabG_4, fabG_5, fabG_9.
19) (3R)-3-Hydroxydodecanoyl-[acyl-carrier protein] <=> trans-Dodec-2-enoyl-[acp]. (3R)-3-Hydroxydodecanoyl-[acyl-carrier protein] <=> trans-Dodec-2-enoyl-[acp] + H2O (R04965, EC 4.2.1.59). Catalysed by 3-hydroxyacyl-[acyl-carrier-protein] dehydratase: fabZ_1, fabZ_2, fabZ_3, fabZ_4.
20) trans-Dodec-2-enoyl-[acp] <=> Dodecanoyl-[acyl-carrier protein]. Dodecanoyl-[acyl-carrier protein] + NAD+ <=> trans-Dodec-2-enoyl-[acp] + NADH + H+ (R04724, EC 1.3.1.9). Catalysed by enoyl-[acyl-carrier protein] reductase I: fabI_1, fabI_2. Alternatively: Dodecanoyl-[acyl-carrier protein] + NADP+ <=> trans-Dodec-2-enoyl-[acp] + NADPH + H+ (R04725, EC 1.3.1.10). Catalysed by enoyl-[acyl-carrier protein] reductase I: fabI_1, fabI_2.
21) Dodecanoyl-[acyl-carrier protein] + Malonyl-[acyl-carrier protein] => 3-Oxotetradecanoyl-[acp]. Dodecanoyl-[acyl-carrier protein] + Malonyl-[acyl-carrier protein] <=> 3-Oxotetradecanoyl-[acp] + CO2 + Acyl-carrier protein (R04726, EC 2.3.1.179). Catalysed by 3-oxoacyl-[acyl-carrier-protein] synthase II: fabF_1, fabF_2, fabF_3, Q31a_53670, fabF_5, fabF_4.
22) 3-Oxotetradecanoyl-[acp] <=> (3R)-3-Hydroxytetradecanoyl-[acyl-carrier protein]. (3R)-3-Hydroxytetradecanoyl-[acyl-carrier protein] + NADP+ <=> 3-Oxotetradecanoyl-[acp] + NADPH + H+ (R04566, EC 1.1.1.100). Catalysed by 3-oxoacyl-[acyl-carrier protein] reductase: fabG_2, fabG_4, fabG_5, fabG_9.
23) (3R)-3-Hydroxytetradecanoyl-[acyl-carrier protein] <=> trans-Tetradec-2-enoyl-[acp]. (3R)-3-Hydroxytetradecanoyl-[acyl-carrier protein] <=> trans-Tetradec-2-enoyl-[acp] + H2O (R04568, EC 4.2.1.59). Catalysed by 3-hydroxyacyl-[acyl-carrier-protein] dehydratase: fabZ_1, fabZ_2, fabZ_3, fabZ_4.
24) trans-Tetradec-2-enoyl-[acp] <=> Tetradecanoyl-[acp]. Tetradecanoyl-[acp] + NAD+ <=> trans-Tetradec-2-enoyl-[acp] + NADH + H+ (R04966, EC 1.3.1.9). Catalysed by enoyl-[acyl-carrier protein] reductase I: fabI_1, fabI_2. Alternatively: Tetradecanoyl-[acp] + NADP+ <=> trans-Tetradec-2-enoyl-[acp] + NADPH + H+ (R04967, EC 1.3.1.10). Catalysed by enoyl-[acyl-carrier protein] reductase I: fabI_1, fabI_2.
25) Tetradecanoyl-[acp] + Malonyl-[acyl-carrier protein] => 3-Oxohexadecanoyl-[acp]. Tetradecanoyl-[acp] + Malonyl-[acyl-carrier protein] <=> 3-Oxohexadecanoyl-[acp] + CO2 + Acyl-carrier protein (R04968, EC 2.3.1.179). Catalysed by 3-oxoacyl-[acyl-carrier-protein] synthase II: fabF_1, fabF_2, fabF_3, Q31a_53670, fabF_5, fabF_4.
26) 3-Oxohexadecanoyl-[acp] <=> (3R)-3-Hydroxypalmitoyl-[acyl-carrier protein]. (3R)-3-Hydroxypalmitoyl-[acyl-carrier protein] + NADP+ <=> 3-Oxohexadecanoyl-[acp] + NADPH + H+ (R04543, EC 1.1.1.100). Catalysed by 3-oxoacyl-[acyl-carrier protein] reductase: fabG_2, fabG_4, fabG_5, fabG_9.
27) (3R)-3-Hydroxypalmitoyl-[acyl-carrier protein] <=> trans-Hexadec-2-enoyl-[acp]. (3R)-3-Hydroxypalmitoyl-[acyl-carrier protein] <=> trans-Hexadec-2-enoyl-[acp] + H2O (R04544, EC 4.2.1.59). Catalysed by 3-hydroxyacyl-[acyl-carrier-protein] dehydratase: fabZ_1, fabZ_2, fabZ_3, fabZ_4.
28) trans-Hexadec-2-enoyl-[acp] <=> Hexadecanoyl-[acp]. Hexadecanoyl-[acp] + NAD+ <=> trans-Hexadec-2-enoyl-[acp] + NADH + H+ (R04969, EC 1.3.1.9). Catalysed by enoyl-[acyl-carrier protein] reductase I: fabI_1, fabI_2. Alternatively: Hexadecanoyl-[acp] + NADP+ <=> trans-Hexadec-2-enoyl-[acp] + NADPH + H+ (R04970, EC 1.3.1.10). Catalysed by enoyl-[acyl-carrier protein] reductase I: fabI_1, fabI_2.

Reaction sequence 2 (genes listed for only part of it)
1) Acetyl-CoA <=> Malonyl-CoA. ATP + Acetyl-CoA + HCO3- <=> ADP + Orthophosphate + Malonyl-CoA (R00742, EC 6.4.1.2). Catalysed by acetyl-CoA carboxylase, biotin carboxylase subunit: accC (Q31a_12530); acetyl-CoA carboxylase carboxyl transferase subunit alpha: accA (Q31a_56770); acetyl-CoA carboxylase carboxyl transferase subunit beta: accD (Q31a_22300); acetyl-CoA carboxylase biotin carboxyl carrier protein: accB (Q31a_12540).
2) Malonyl-CoA => Malonyl-[acyl-carrier protein]. Malonyl-CoA + Acyl-carrier protein <=> CoA + Malonyl-[acyl-carrier protein] (R01626, EC 2.3.1.39). Catalysed by [acyl-carrier-protein] S-malonyltransferase: fabD (Q31a_59120).
3) From the substrate of step 1: Acetyl-CoA => Acetyl-[acyl-carrier protein]. Reaction R01624. No gene is listed for this step.
4) Acetyl-[acyl-carrier protein] + Malonyl-[acyl-carrier protein] => Acetoacetyl-[acp]. Reaction R04355 (fabF_1, fabF_2, fabF_3, Q31a_53670, fabF_5, fabF_4), as in step 1 of reaction sequence 1.
Alternative to steps 3-4: Acetyl-CoA + Malonyl-[acyl-carrier protein] => Acetoacetyl-[acp]. Acetyl-CoA + Malonyl-[acyl-carrier protein] <=> Acetoacetyl-[acp] + CoA + CO2 (R10707, EC 2.3.1.180). Catalysed by 3-oxoacyl-[acyl-carrier-protein] synthase III: fabHA (Q31a_01240), fabH_1 (Q31a_22930), Q31a_39720.

Further reactions
Hexadecanoic acid => Palmitoyl-CoA. ATP + Hexadecanoic acid + CoA <=> AMP + Palmitoyl-CoA + Diphosphate (R01280, EC 6.2.1.3). Catalysed by long-chain-fatty-acid---CoA ligase: lcfB_1 (Q31a_33110).
Acyl-[acyl-carrier protein] + Malonyl-[acyl-carrier protein] => 3-Oxoacyl-[acyl-carrier protein]. Acyl-[acyl-carrier protein] + Malonyl-[acyl-carrier protein] <=> 3-Oxoacyl-[acyl-carrier protein] + CO2 + Acyl-carrier protein (R02768, EC 2.3.1.179). Catalysed by 3-oxoacyl-[acyl-carrier-protein] synthase II: fabF_1, fabF_2, fabF_3, Q31a_53670, fabF_5, fabF_4.
3-Oxoacyl-[acyl-carrier protein] <=> (3R)-3-Hydroxyacyl-[acyl-carrier protein]. (3R)-3-Hydroxyacyl-[acyl-carrier protein] + NADP+ <=> 3-Oxoacyl-[acyl-carrier protein] + NADPH + H+ (R02767, EC 1.1.1.100). Catalysed by 3-oxoacyl-[acyl-carrier protein] reductase: fabG_2, fabG_4, fabG_5, fabG_9.
(3R)-3-Hydroxyacyl-[acyl-carrier protein] <=> trans-2,3-Dehydroacyl-[acyl-carrier protein]. (3R)-3-Hydroxyacyl-[acyl-carrier protein] <=> trans-2,3-Dehydroacyl-[acyl-carrier protein] + H2O (R10208, EC 4.2.1.59). Catalysed by 3-hydroxyacyl-[acyl-carrier-protein] dehydratase: fabZ_1, fabZ_2, fabZ_3, fabZ_4.
trans-2,3-Dehydroacyl-[acyl-carrier protein] <=> Acyl-[acyl-carrier protein]. Acyl-[acyl-carrier protein] + NAD+ <=> trans-2,3-Dehydroacyl-[acyl-carrier protein] + NADH + H+ (R01403, EC 1.3.1.9). Catalysed by enoyl-[acyl-carrier protein] reductase I: fabI_1, fabI_2.
trans-2,3-Dehydroacyl-[acyl-carrier protein] <=> Acyl-[acyl-carrier protein]. Acyl-[acyl-carrier protein] + NADP+ <=> trans-2,3-Dehydroacyl-[acyl-carrier protein] + NADPH + H+ (R01404, EC 1.3.1.10). Catalysed by enoyl-[acyl-carrier protein] reductase I: fabI_1, fabI_2.
Hexadecanoyl-[acp] + Malonyl-[acyl-carrier protein] => 3-Oxostearoyl-[acp]. Hexadecanoyl-[acp] + Malonyl-[acyl-carrier protein] <=> 3-Oxostearoyl-[acp] + Acyl-carrier protein + CO2 (R07762, EC 2.3.1.179). Catalysed by 3-oxoacyl-[acyl-carrier-protein] synthase II: fabF_1, fabF_2, fabF_3, Q31a_53670, fabF_5, fabF_4.
3-Oxostearoyl-[acp] <=> (3R)-3-Hydroxyoctadecanoyl-[acyl-carrier protein]. 3-Oxostearoyl-[acp] + NADPH + H+ <=> (3R)-3-Hydroxyoctadecanoyl-[acyl-carrier protein] + NADP+ (R07763, EC 1.1.1.100). Catalysed by 3-oxoacyl-[acyl-carrier protein] reductase: fabG_2, fabG_4, fabG_5, fabG_9.
(3R)-3-Hydroxyoctadecanoyl-[acyl-carrier protein] <=> (2E)-Octadecenoyl-[acp]. (3R)-3-Hydroxyoctadecanoyl-[acyl-carrier protein] <=> (2E)-Octadecenoyl-[acp] + H2O (R07764, EC 2.3.1.-, 4.2.1.-). Catalysed by 3-hydroxyacyl-[acyl-carrier-protein] dehydratase: fabZ_1, fabZ_2, fabZ_3, fabZ_4.
(2E)-Octadecenoyl-[acp] <=> Octadecanoyl-[acyl-carrier protein]. (2E)-Octadecenoyl-[acp] + NADH + H+ <=> Octadecanoyl-[acyl-carrier protein] + NAD+ (R07765, EC 1.3.1.9). Catalysed by enoyl-[acyl-carrier protein] reductase I: fabI_1, fabI_2.
Long-chain fatty acid => Long-chain acyl-CoA. ATP + Long-chain fatty acid + CoA <=> AMP + Diphosphate + Long-chain acyl-CoA (R00390, EC 6.2.1.3). Catalysed by long-chain-fatty-acid---CoA ligase: lcfB_1.

Other genes on the map
acpP_2 (Q31a_24690): Acyl carrier protein [K02078]
acpP_3 (Q31a_32820): Acyl carrier protein [K02078]
Q31a_45090: hypothetical protein [K02078]
acpP_5 (Q31a_59150): Acyl carrier protein [K02078]
acpP_4 (Q31a_36850): Acyl carrier protein [K02078]

This pathway is Fatty acid biosynthesis - Aureliella helgolandensis.
KEGG pathway ahel00061
Class: Metabolism > Lipid metabolism

Modules complete in this genome
beta-Oxidation, acyl-CoA synthesis (M00086)
Fatty acid biosynthesis, initiation (M00082)
Fatty acid biosynthesis, elongation (M00083)
